Organism: Mucilaginibacter robiniae. Proteins placed by automatic annotation (unreviewed entries).

Sub-pathway: lipid IV(A) from (3R)-3-hydroxytetradecanoyl-[acyl-carrier-protein] and UDP-N-acetyl-alpha-D-glucosamine
Step 2 of 6: UDP-3-O-acyl-N-acetylglucosamine deacetylase (EC 3.5.1.108). Genes: lpxC (HH214_10010, A0A7L5E1B6)
  a UDP-3-O-[(3R)-3-hydroxyacyl]-N-acetyl-alpha-D-glucosamine + H2O = a UDP-3-O-[(3R)-3-hydroxyacyl]-alpha-D-glucosamine + acetate [RHEA:67816]
Step 6 of 6: tetraacyldisaccharide 4'-kinase (EC 2.7.1.130). Genes: lpxK (HH214_03915, A0A7L5DVI2)
  a lipid A disaccharide + ATP = a lipid IVA + ADP + H(+) [RHEA:67840]

Pathway: lipid IV(A) biosynthesis (glycolipid biosynthesis) in Mucilaginibacter robiniae.
